Folate metabolism in Paeniclostridium sordellii R32921
Subsystem of AGORA2 Paeniclostridium sordellii R32921, a genome-scale metabolic model of Paeniclostridium sordellii R32921, version 2.01. It holds 23 reactions and 16 genes.
Reactions are grouped by the subsystem they have in other AGORA2 strains.

- chorismate + L-glutamine -> 4-amino-4-deoxychorismate + L-glutamate in the cytoplasm. 4-amino-4-deoxychorismate synthase (EC 2.6.1.85), encoded by Paeniclostridium_sordellii_R32921__.RAST.CDS.1704 or Paeniclostridium_sordellii_R32921__.RAST.CDS.1703.
- 4-amino-4-deoxychorismate -> 4-Aminobenzoate + H+ + Pyruvate in the cytoplasm. 4-aminobenzoate synthase (EC 4.1.3.38), encoded by Paeniclostridium_sordellii_R32921__.RAST.CDS.1702.
- 2-Amino-4-hydroxy-6-hydroxymethyl-7,8-dihydropteridine + 4-Aminobenzoate -> Dihydropteroate + H2O in the cytoplasm. dihydropteroate synthase (EC 2.5.1.15), encoded by Paeniclostridium_sordellii_R32921__.RAST.CDS.1699.
- ATP + Dihydropteroate + L-glutamate -> ADP + 7,8-Dihydrofolate + H+ + phosphate in the cytoplasm. dihydrofolate synthase (EC 6.3.2.12), encoded by Paeniclostridium_sordellii_R32921__.RAST.CDS.2689 and Paeniclostridium_sordellii_R32921__.RAST.CDS.2689.
- 7,8-Dihydrofolate + NADP+ <-> Folate + NADPH in the cytoplasm. dihydrofolate reductase (EC 1.5.1.3), encoded by Paeniclostridium_sordellii_R32921__.RAST.CDS.2025.
- 7,8-Dihydrofolate + H+ + NADPH <-> NADP+ + 5,6,7,8-Tetrahydrofolate in the cytoplasm. Dihydrofolate Reductase (EC 1.5.1.3), encoded by Paeniclostridium_sordellii_R32921__.RAST.CDS.2025.
- ATP + L-glutamate + 5,6,7,8-Tetrahydrofolate -> ADP + H+ + phosphate + Tetrahydrofolyl-[Glu](2) in the cytoplasm. TetrahydrofolateL-glutamate gamma-ligase (ADP-forming) (EC 6.3.2.17), encoded by Paeniclostridium_sordellii_R32921__.RAST.CDS.2689 and Paeniclostridium_sordellii_R32921__.RAST.CDS.2689.
- ATP + Formate + 5,6,7,8-Tetrahydrofolate -> 10-Formyltetrahydrofolate + ADP + phosphate in the cytoplasm. Formate-Tetrahydrofolate Ligase (EC 6.3.2.17), encoded by Paeniclostridium_sordellii_R32921__.RAST.CDS.2878.
- 10-Formyltetrahydrofolate + ATP + 4 L-glutamate -> 10-formyltetrahydrofolate-[Glu](5) + ADP + 3 H2O + H+ + phosphate in the cytoplasm. Folylpolyglutamate Synthetase (10Fthf) (EC 6.3.2.17), encoded by Paeniclostridium_sordellii_R32921__.RAST.CDS.2689 and Paeniclostridium_sordellii_R32921__.RAST.CDS.2689.
- H2O + 5,10-Methenyltetrahydrofolate <-> 10-Formyltetrahydrofolate + H+ in the cytoplasm. Methenyltetrahydrofolate Cyclohydrolase (EC 3.5.4.9), encoded by Paeniclostridium_sordellii_R32921__.RAST.CDS.2878 or (Paeniclostridium_sordellii_R32921__.RAST.CDS.2876 and Paeniclostridium_sordellii_R32921__.RAST.CDS.2876).
- 5-Formiminotetrahydrofolate + L-glutamate <-> N-Formimidoyl-L-glutamate + H+ + 5,6,7,8-Tetrahydrofolate in the cytoplasm. Glutamate formiminotransferase (EC 2.1.2.5) @ Glutamate formyltransferase, encoded by Paeniclostridium_sordellii_R32921__.RAST.CDS.2549.
- 2-Amino-4-hydroxy-6-hydroxymethyl-7,8-dihydropteridine diphosphate + 4-Aminobenzoate -> Dihydropteroate + Diphosphate in the cytoplasm. dihydropteroate synthase (EC 2.5.1.15), encoded by Paeniclostridium_sordellii_R32921__.RAST.CDS.1699.
- 7,8-dihydroneopterin 3-triphosphate(4-) + 3 H2O -> Dihydroneopterin + 2 H+ + 3 phosphate in the cytoplasm. alkaline phosphatase (Dihydroneopterin) (EC 3.1.3.1), no gene assigned.
- Dihydroneopterin -> 2-Amino-4-hydroxy-6-hydroxymethyl-7,8-dihydropteridine + glycolaldehyde in the cytoplasm. dihydroneopterin aldolase (EC 4.1.2.25), encoded by Paeniclostridium_sordellii_R32921__.RAST.CDS.1698.
- 2-Amino-4-hydroxy-6-hydroxymethyl-7,8-dihydropteridine + ATP -> 2-Amino-4-hydroxy-6-hydroxymethyl-7,8-dihydropteridine diphosphate + AMP + H+ in the cytoplasm. 2-amino-4-hydroxy-6-hydroxymethyldihydropteridine diphosphokinase (EC 2.7.6.3), encoded by Paeniclostridium_sordellii_R32921__.RAST.CDS.1697.
- 5-Formiminotetrahydrofolate + 2 H+ <-> 5,10-Methenyltetrahydrofolate + Ammonium in the cytoplasm. Formiminotetrahydrofolate Cyclodeaminase (Ec 4.3.1.4) (EC 3.2.1.18), encoded by Paeniclostridium_sordellii_R32921__.RAST.CDS.2877 or Paeniclostridium_sordellii_R32921__.RAST.CDS.2547.
- 5,10-Methylenetetrahydrofolate + NADP+ <-> 5,10-Methenyltetrahydrofolate + NADPH in the cytoplasm. Methylenetetrahydrofolate Dehydrogenase (NADP) (EC 1.5.1.5), encoded by Paeniclostridium_sordellii_R32921__.RAST.CDS.2876 and Paeniclostridium_sordellii_R32921__.RAST.CDS.2876.
- 5-formyltetrahydrofolate(2-) + ATP -> ADP + 5,10-Methenyltetrahydrofolate + phosphate in the cytoplasm. 5-Formethyltetrahydrofolate Cyclo-Ligase (EC 6.3.3.2), encoded by Paeniclostridium_sordellii_R32921__.RAST.CDS.3197.
- 5-Methyltetrahydrofolate + NADP+ <-> 2 H+ + 5,10-Methylenetetrahydrofolate + NADPH in the cytoplasm. methylenetetrahydrofolate reductase NADPH2 (EC 1.5.1.20), encoded by Paeniclostridium_sordellii_R32921__.RAST.CDS.2874.
- GTP + H2O -> Formamidopyrimidine nucleoside triphosphate in the cytoplasm. GTP 7, 8-8, 9-Dihydrolase (EC 3.5.4.16), encoded by Paeniclostridium_sordellii_R32921__.RAST.CDS.1700.
- Formamidopyrimidine nucleoside triphosphate + H2O -> 2,5-Diaminopyrimidine nucleoside triphosphate + Formate + H+ in the cytoplasm. Formamidopyrimidine Nucleoside Triphosphate 7, 8-8, 9-Dihydrolase (EC 3.5.4.16), encoded by Paeniclostridium_sordellii_R32921__.RAST.CDS.1700.
- 2,5-Diaminopyrimidine nucleoside triphosphate -> 2,5-Diamino-6-(5-triphosphoryl-3,4-trihydroxy-2-oxopentyl)- amino-4-oxopyrimidine in the cytoplasm. GTP 7, 8-8, 9-Dihydrolase (EC 3.5.4.16), encoded by Paeniclostridium_sordellii_R32921__.RAST.CDS.1700.
- 7,8-dihydroneopterin 3-triphosphate(4-) + H2O -> 2,5-Diamino-6-(5-triphosphoryl-3,4-trihydroxy-2-oxopentyl)- amino-4-oxopyrimidine in the cytoplasm. 2-Amino-4-Hydroxy-6- (Erythro-1, 2, 3-Trihydroxypropyl) Dihydropteridine Triphosphate 7, 8-8, 9-Dihydrolase (EC 3.5.4.16), encoded by Paeniclostridium_sordellii_R32921__.RAST.CDS.1700.

Genes: Paeniclostridium_sordellii_R32921__.RAST.CDS.1702, Paeniclostridium_sordellii_R32921__.RAST.CDS.1704, Paeniclostridium_sordellii_R32921__.RAST.CDS.1703, Paeniclostridium_sordellii_R32921__.RAST.CDS.2025, Paeniclostridium_sordellii_R32921__.RAST.CDS.2689, Paeniclostridium_sordellii_R32921__.RAST.CDS.1698, Paeniclostridium_sordellii_R32921__.RAST.CDS.1699, Paeniclostridium_sordellii_R32921__.RAST.CDS.2877, Paeniclostridium_sordellii_R32921__.RAST.CDS.2547, Paeniclostridium_sordellii_R32921__.RAST.CDS.3197, Paeniclostridium_sordellii_R32921__.RAST.CDS.2878, Paeniclostridium_sordellii_R32921__.RAST.CDS.2549, Paeniclostridium_sordellii_R32921__.RAST.CDS.1697, Paeniclostridium_sordellii_R32921__.RAST.CDS.2874, Paeniclostridium_sordellii_R32921__.RAST.CDS.2876, Paeniclostridium_sordellii_R32921__.RAST.CDS.1700